Organism: Manihot esculenta
Source: MapMan bin assignment (MapMan store resource 540)

Genes assigned to this bin (2):
- LOC110609875 (ATP-dependent zinc metalloprotease FTSH 2, chloroplastic)
- LOC110610088 (ATP-dependent zinc metalloprotease FTSH 6, chloroplastic)

MapMan bin: Redox homeostasis > singlet oxygen-induced signalling > EXECUTER-cleavage protease (FtsH2)
Identifier: 10.8.2
Parent bin: Redox homeostasis > singlet oxygen-induced signalling
